5,6,7,8-tetrahydromethanopterin biosynthesis in Methanohalophilus portucalensis FDF-1

Class: Cofactor biosynthesis. Proteins placed by automatic annotation (unreviewed entries).

Member: dihydroneopterin aldolase (EC 4.1.2.25). Genes: mptD (SAMN06264941_0607, A0A1L9C5X1)
  7,8-dihydroneopterin = 6-hydroxymethyl-7,8-dihydropterin + glycolaldehyde [RHEA:10540]
Member: 2-amino-4-hydroxy-6-hydroxymethyldihydropteridine diphosphokinase (EC 2.7.6.3). Genes: mptE (SAMN06264941_0197, A0A1L9C790)
  6-hydroxymethyl-7,8-dihydropterin + ATP = (7,8-dihydropterin-6-yl)methyl diphosphate + AMP + H(+) [RHEA:11412]
Member: GTP cyclohydrolase IV (EC 3.5.4.39). Genes: mptA (SAMN06264941_1788, A0A1L9C432)
  GTP + H2O = 7,8-dihydroneopterin 2',3'-cyclic phosphate + formate + diphosphate + H(+) [RHEA:25860]
Member: beta-ribofuranosylphenol 5'-phosphate synthase (EC 2.4.2.54). Genes: SAMN06264941_0952 (A0A1L9C516)
  5-phospho-alpha-D-ribose 1-diphosphate + 4-hydroxybenzoate + H(+) = 4-(beta-D-ribofuranosyl)phenol 5'-phosphate + CO2 + diphosphate [RHEA:48556]
